UDP-alpha-D-glucuronate biosynthesis in Flavobacterium reichenbachii

Class: Nucleotide-sugar biosynthesis. Proteins placed by automatic annotation (unreviewed entries).

Sub-pathway: UDP-alpha-D-glucuronate from UDP-alpha-D-glucose
Step 1 of 1: UDP-glucose 6-dehydrogenase (EC 1.1.1.22). Genes: IW19_06655 (A0A085ZLB3), IW19_06690 (A0A085ZLC0)
  UDP-alpha-D-glucose + 2 NAD(+) + H2O = UDP-alpha-D-glucuronate + 2 NADH + 3 H(+) [RHEA:23596]
